Glycerophospholipid metabolism in Paraconexibacter algicola

Class: Membrane lipid metabolism. Proteins placed by automatic annotation (unreviewed entries).

Member: glycerol-3-phosphate dehydrogenase [NAD(P)(+)] (EC 1.1.1.94); glycerol-3-phosphate dehydrogenase (NAD(+)) (EC 1.1.1.8). Genes: gpsA (C7Y72_08210, A0A2T4UK51)
  sn-glycerol 3-phosphate + NAD(+) = dihydroxyacetone phosphate + NADH + H(+) [RHEA:11092]
  sn-glycerol 3-phosphate + NADP(+) = dihydroxyacetone phosphate + NADPH + H(+) [RHEA:11096]
